Citrate cycle (TCA cycle) in Leptotrichia sp. oral taxon 212
Subsystem of KBase model GCF_001274535.1, a genome-scale metabolic model of Leptotrichia sp. oral taxon 212. It holds 4 reactions and 3 genes.
The model file names no subsystems; reactions are grouped by the subsystem or pathway that their identifiers have in BiGG, VMH, KEGG or MetaCyc, so a group may be only a fragment of its pathway.

1. Isocitrate:NAD+ oxidoreductase (decarboxylating) (rxn00505_c0), EC 1.1.1.286, 1.1.1.41
   NAD + Isocitrate => NADH + CO2 + 2-Oxoglutarate  (cytosol)
   Genes: AMK43_RS07715

2. isocitrate hydro-lyase (cis-aconitate-forming) (rxn01388_c0), EC 4.2.1.3
   Isocitrate <=> H2O + cis-Aconitate  (cytosol)
   Genes: AMK43_RS07720

3. citrate hydro-lyase (cis-aconitate-forming) (rxn00974_c0), EC 4.2.1.3, 4.2.1.4
   Citrate <=> H2O + cis-Aconitate  (cytosol)
   Genes: AMK43_RS07720

4. acetyl-CoA:oxaloacetate C-acetyltransferase (thioester-hydrolysing) (rxn00256_c0), EC 2.3.3.1, 2.3.3.16, 2.3.3.3
   H2O + Acetyl-CoA + Oxaloacetate => CoA + H+ + Citrate  (cytosol)
   Genes: AMK43_RS07710

Genes: AMK43_RS07715, AMK43_RS07720, AMK43_RS07710